Metabolic network bigg_iJN678 of Synechocystis sp. (strain ATCC 27184 / PCC 6803 / Kazusa): one group of reactions.

- Glutamate dehydrogenase (NADP) (GLUDy): NADP(+) + L-glutamate + H2O <=> 2-oxoglutarate + NADPH + H(+) + NH4(+) [cytoplasm]. Genes: gdhA
- L-glutamate ferredoxin oxidoreductase (GLMS_syn): 2-oxoglutarate + 2 a reduced ferredoxin [iron-sulfur] cluster + L-glutamine => 2 an oxidized ferredoxin [iron-sulfur] cluster + 2 L-glutamate [cytoplasm]. Genes: gltB
- Glutamate synthase NADH2 (GLUSx): NADH + 2-oxoglutarate + H(+) + L-glutamine => NAD(+) + 2 L-glutamate [cytoplasm]. Genes: gltB and gltD
- Pyridoxine 5'-phosphate oxidase (PDX5POi): pyridoxal 5'-phosphate + H2O2 <=> pyridoxine 5'-phosphate + O2 [cytoplasm]. Genes: fprA
- Pyridoxamine 5'-phosphate oxidase (PYAM5PO): pyridoxamine 5'-phosphate + O2 + H2O => pyridoxal 5'-phosphate + NH4(+) + H2O2 [cytoplasm]. Genes: fprA
- Pyridoxine oxidase (PYDXNO): pyridoxal + H2O2 <=> pyridoxine + O2 [cytoplasm]. Genes: fprA
- Pyridoxal oxidase (PYDXO): 2 pyridoxal + 2 NH4(+) + O2 + 4 H2O <=> 2 pyridoxamine + 4 H2O2 [cytoplasm]. Genes: fprA
- L-alanine dehydrogenase (ALAD_L): L-alanine + NAD(+) + H2O <=> NADH + H(+) + pyruvate + NH4(+) [cytoplasm]. Genes: sll1682
- L-aspartate oxidase (ASPO6): L-aspartate + O2 => Iminoaspartate + H(+) + H2O2 [cytoplasm]. Genes: nadB

Group: Oxidoreductases: acting on the CH-NH2 group of donors (EC 1.4)
